# RNA biosynthesis > transcriptional regulation > Homeobox  transcription factor superfamily > transcription factor (HD-ZIP III)

Organism: Olea europaea
Source: MapMan bin assignment (PLAZA 5.0)

Genes assigned to this bin (9):
Oeu050604.1 Oeu056311.2 Oeu054505.1 Oeu013461.1 Oeu058478.1 Oeu030190.1 Oeu040085.1 Oeu043888.1 Oeu063937.1

Identifier: 15.5.3.2
Parent bin: RNA biosynthesis > transcriptional regulation > Homeobox  transcription factor superfamily
